Target: Cidea
Organism: Rattus norvegicus (translated from human by orthology)
Identifier: A0A8I5Y1I8

Regulation collected from pathway and interaction resources:
- Signalling regulators without a cited paper, each inhibits Cidea: Dffa [Wang]
- Srebf1 (Sterol regulatory element-binding protein 1) induces transcription of Cidea [GEREDB, NTNU.Curated, TFactS; PMID 20542418, 20575761]
- A6J8I9 represses transcription of Cidea [Pavlidis2021; PMID 25225406]
- Ppara (Peroxisome proliferator-activated receptor alpha) induces transcription of Cidea [ExTRI, GEREDB, NTNU.Curated; PMID 17462989]
- Binding partners, no direction known: Zbtb16 [HPRD, SPIKE; PMID 16169070]